A KEGG organism pathway
Organism: Pediococcus claussenii (Prokaryotes > Bacteria > Bacilli > Pediococcus)
Derived from the reference map by orthology, which does not show that the pathway is active here.

Genes
PECL_515: glycosyl transferase 4 family protein [K02851; EC 2.7.8.33, 2.7.8.35]
PECL_155: glycosyl transferase 2 family protein [K11936; EC 2.4.1.-]
pgaC (PECL_1602): Poly-beta-1,6-N-acetyl-D-glucosamine synthase [K11936; EC 2.4.1.-]
cysE (PECL_1173): serine O-acetyltransferase [K00640; EC 2.3.1.30]

Name of this pathway: Exopolysaccharide biosynthesis - Pediococcus claussenii
KEGG pathway pce00543
Class: Metabolism > Glycan biosynthesis and metabolism
